Organism: Vaccinium macrocarpon
Source: MapMan bin assignment (PLAZA 5.0)

Genes assigned to this bin (1):
- vmacro12537

MapMan bin: Enzyme classification > EC_1 oxidoreductases > EC_1.11 oxidoreductase acting on peroxide as acceptor
Identifier: 50.1.11
Parent bin: Enzyme classification > EC_1 oxidoreductases
